GDP-L-fucose biosynthesis via de novo pathway in Acetobacteroides hydrogenigenes

Class: Nucleotide-sugar biosynthesis. Proteins placed by automatic annotation (unreviewed entries).

Sub-pathway: GDP-L-fucose from GDP-alpha-D-mannose
Step 2 of 2: GDP-L-fucose synthase (EC 1.1.1.271). Genes: fcl (CLV25_11954, A0A4R2E3N6)
  GDP-beta-L-fucose + NADP(+) = GDP-4-dehydro-alpha-D-rhamnose + NADPH + H(+) [RHEA:18885]
